Protoporphyrin-IX biosynthesis in Rhodoferax fermentans

Class: Porphyrin-containing compound metabolism. Proteins placed by automatic annotation (unreviewed entries).

Sub-pathway: 5-aminolevulinate from L-glutamyl-tRNA(Glu)
Step 1 of 2: glutamyl-tRNA reductase (EC 1.2.1.70). Genes: hemA (RF819_05915, A0A1T1AQS0)
  (S)-4-amino-5-oxopentanoate + tRNA(Glu) + NADP(+) = L-glutamyl-tRNA(Glu) + NADPH + H(+) [RHEA:12344]
Step 2 of 2: glutamate-1-semialdehyde 2,1-aminomutase (EC 5.4.3.8). Genes: hemL (RF819_19835, A0A1T1AX71)
  (S)-4-amino-5-oxopentanoate = 5-aminolevulinate [RHEA:14265]

Sub-pathway: coproporphyrinogen-III from 5-aminolevulinate
Step 1 of 4: porphobilinogen synthase (EC 4.2.1.24). Genes: RF819_08530 (A0A1T1ARN6)
  2 5-aminolevulinate = porphobilinogen + 2 H2O + H(+) [RHEA:24064]
Step 2 of 4: hydroxymethylbilane synthase (EC 2.5.1.61). Genes: hemC (RF819_05795, A0A1T1AQN2)
  4 porphobilinogen + H2O = hydroxymethylbilane + 4 NH4(+) [RHEA:13185]
Step 3 of 4: uroporphyrinogen-III synthase (EC 4.2.1.75). Genes: RF819_05790 (A0A1T1AQD5)
  hydroxymethylbilane = uroporphyrinogen III + H2O [RHEA:18965]
Step 4 of 4: uroporphyrinogen decarboxylase (EC 4.1.1.37). Genes: hemE (RF819_13845, A0A1T1AU77)
  uroporphyrinogen III + 4 H(+) = coproporphyrinogen III + 4 CO2 [RHEA:19865]

Sub-pathway: protoporphyrinogen-IX from coproporphyrinogen-III (AdoMet route)
Step 1 of 1: coproporphyrinogen dehydrogenase (EC 1.3.98.3). Genes: RF819_16180 (A0A1T1AVQ5)
  coproporphyrinogen III + 2 S-adenosyl-L-methionine = protoporphyrinogen IX + 2 5'-deoxyadenosine + 2 L-methionine + 2 CO2 [RHEA:15425]

Sub-pathway: protoporphyrinogen-IX from coproporphyrinogen-III (O2 route)
Step 1 of 1: coproporphyrinogen oxidase (EC 1.3.3.3). Genes: hemF (RF819_15770, A0A1T1AVB6)
  coproporphyrinogen III + O2 + 2 H(+) = protoporphyrinogen IX + 2 CO2 + 2 H2O [RHEA:18257]

Sub-pathway: protoporphyrin-IX from protoporphyrinogen-IX
Step 1 of 1. Genes: RF819_09265 (A0A1T1ASE4)
  protoporphyrinogen IX + 3 A = protoporphyrin IX + 3 AH2 [RHEA:62000]
Step 1 of 1: protoporphyrinogen IX dehydrogenase (quinone) (EC 1.3.5.3). Genes: hemG (RF819_11350, A0A1T1AT16)
  protoporphyrinogen IX + 3 a quinone = protoporphyrin IX + 3 a quinol [RHEA:65032]
  protoporphyrinogen IX + 3 a menaquinone = protoporphyrin IX + 3 a menaquinol [RHEA:27409]
  protoporphyrinogen IX + 3 a ubiquinone = protoporphyrin IX + 3 a ubiquinol [RHEA:63936]
